Regulon: Vradi05g23470 targets
Species: Vigna radiata
Database: PlantRegMap
Method: promoter scan with the factor's binding motif, no further support

Genes with the motif in their promoter (228):
Vradi0007s00560, Vradi0007s00830, Vradi0007s01660, Vradi0007s01950, Vradi0007s02470, Vradi0043s00200, Vradi0048s00390, Vradi0070s00060, Vradi0073s00210, Vradi0073s00410, Vradi0083s01230, Vradi0086s00210, Vradi0122s00300, Vradi0134s00200, Vradi0134s00330, Vradi0158s00330, Vradi0169s00190, Vradi0171s00210, Vradi0176s00040, Vradi0184s00150, Vradi0198s00130, Vradi01g00490, Vradi01g00550, Vradi01g01160, Vradi01g01460,
Vradi01g02300, Vradi01g06010, Vradi01g07890, Vradi01g10350, Vradi01g10490, Vradi01g11320, Vradi01g11430, Vradi01g12140, Vradi01g12630, Vradi01g12890, Vradi01g13950, Vradi01g14570, Vradi01g14790, Vradi0228s00100, Vradi0234s00090, Vradi0238s00010, Vradi0239s00110, Vradi0246s00010, Vradi0282s00030, Vradi0285s00120, Vradi0296s00040, Vradi02g00580, Vradi02g00880, Vradi02g01110, Vradi02g01860,
Vradi02g02480, Vradi02g03040, Vradi02g03560, Vradi02g05550, Vradi02g06160, Vradi02g06740, Vradi02g07860, Vradi02g09850, Vradi02g11340, Vradi02g12790, Vradi02g13530, Vradi02g13690, Vradi02g13850, Vradi02g14060, Vradi0315s00210, Vradi0364s00070, Vradi0382s00050, Vradi0384s00040, Vradi0387s00060, Vradi0389s00040, Vradi0394s00070, Vradi03g00800, Vradi03g01530, Vradi03g01720, Vradi03g02950,
Vradi03g02990, Vradi03g03090, Vradi03g03100, Vradi03g03670, Vradi03g04480, Vradi03g05200, Vradi03g05340, Vradi03g06830, Vradi0408s00020, Vradi0413s00010, Vradi0424s00020, Vradi0465s00010, Vradi04g00860, Vradi04g01700, Vradi04g01920, Vradi04g01930, Vradi04g02750, Vradi04g03050, Vradi04g03970, Vradi04g05360, Vradi04g06480, Vradi04g06860, Vradi04g07150, Vradi04g10690, Vradi0511s00010,
Vradi05g00180, Vradi05g01600, Vradi05g02590, Vradi05g06300, Vradi05g06330, Vradi05g07080, Vradi05g07280, Vradi05g10150, Vradi05g10380, Vradi05g10870, Vradi05g11400, Vradi05g12090, Vradi05g13080, Vradi05g13230, Vradi05g13510, Vradi05g13780, Vradi05g14410, Vradi05g15170, Vradi05g17700, Vradi05g19060, Vradi05g19110, Vradi05g19700, Vradi05g20150, Vradi05g23050, Vradi05g23580,
Vradi06g00100, Vradi06g00330, Vradi06g01560, Vradi06g03560, Vradi06g05200, Vradi06g05900, Vradi06g06480, Vradi06g10010, Vradi06g11970, Vradi06g12920, Vradi06g13480, Vradi06g15090, Vradi06g15230, Vradi06g16850, Vradi07g00150, Vradi07g01400, Vradi07g02730, Vradi07g03570, Vradi07g04450, Vradi07g05150, Vradi07g06580, Vradi07g06590, Vradi07g08730, Vradi07g09090, Vradi07g09300,
Vradi07g09470, Vradi07g12410, Vradi07g13210, Vradi07g13360, Vradi07g14030, Vradi07g14150, Vradi07g16340, Vradi07g16650, Vradi07g18950, Vradi07g19140, Vradi07g21060, Vradi07g21420, Vradi07g23680, Vradi07g24400, Vradi07g24740, Vradi07g27980, Vradi08g00100, Vradi08g01030, Vradi08g02100, Vradi08g02110, Vradi08g03710, Vradi08g04170, Vradi08g05310, Vradi08g07850, Vradi08g07910,
Vradi08g08100, Vradi08g08140, Vradi08g09320, Vradi08g13500, Vradi08g15020, Vradi08g17550, Vradi08g18210, Vradi08g18240, Vradi08g20160, Vradi08g21080, Vradi08g21170, Vradi08g21730, Vradi08g22120, Vradi08g22210, Vradi08g23400, Vradi0976s00010, Vradi09g01080, Vradi09g03950, Vradi09g05280, Vradi09g05560, Vradi09g05720, Vradi09g06660, Vradi09g06680, Vradi09g07370, Vradi09g09150,
Vradi09g09170, Vradi10g03760, Vradi10g03900, Vradi10g03990, Vradi10g06340, Vradi10g06350, Vradi10g07150, Vradi10g08720, Vradi10g10030, Vradi10g10500, Vradi10g12130, Vradi10g12360, Vradi10g12600, Vradi10g13100, Vradi11g02960, Vradi11g03220, Vradi11g03560, Vradi11g04680, Vradi11g05150, Vradi11g05160, Vradi11g05640, Vradi11g07080, Vradi11g08490, Vradi11g09000, Vradi11g09910,
Vradi11g10140, Vradi11g11360, Vradi11g12760
